Organism: Pan troglodytes

Receptors in cell-cell communication lists:
1. CSF1R: listed by ConnectomeDB2025; inferred from the human pair; PMID 33841415

Ligand: TREM2